Nonribosomal peptide structures - Halanaeroarchaeum sulfurireducens HSR2
KEGG pathway hsu01054
Organism: Halanaeroarchaeum sulfurireducens HSR2 (Prokaryotes > Archaea > Methanobacteriota > Halanaeroarchaeum)
Genes are placed on KEGG's reference pathway by orthology. The organism may not use every step.
Class: Metabolism > Metabolism of terpenoids and polyketides

Genes:
racD (HLASF_1687): aspartate racemase [K01779; EC 5.1.1.13]

Compounds on the reference map, across all species:
L-Serine; Viomycin; Bleomycin B2; Microcystin LR; Gramicidin S; Pristinamycin IA; Mycosubtilin; Tyrocidine; Fengycin; Surfactin; Lichenysin D; Iturin A; Bacillomycin D; Syringomycin; Bacitracin A; Aminomalonyl-[acp]; Colibactin
